L-threonine biosynthesis in Streptomyces monashensis

Class: Amino-acid biosynthesis. Proteins placed by automatic annotation (unreviewed entries).

Sub-pathway: L-threonine from L-aspartate
Step 1 of 5: aspartate kinase (EC 2.7.2.4). Genes: BIV23_41095 (A0A1S2PA04)
  L-aspartate + ATP = 4-phospho-L-aspartate + ADP [RHEA:23776]
Step 2 of 5: aspartate-semialdehyde dehydrogenase (EC 1.2.1.11). Genes: asd (BIV23_41090, A0A1S2PB83), asd (BIV23_33860, A0A1S2PQL5)
  L-aspartate 4-semialdehyde + phosphate + NADP(+) = 4-phospho-L-aspartate + NADPH + H(+) [RHEA:24284]
Step 3 of 5: homoserine dehydrogenase (EC 1.1.1.3). Genes: BIV23_39980 (A0A1S2PA42)
  L-homoserine + NAD(+) = L-aspartate 4-semialdehyde + NADH + H(+) [RHEA:15757]
  L-homoserine + NADP(+) = L-aspartate 4-semialdehyde + NADPH + H(+) [RHEA:15761]
Step 4 of 5: homoserine kinase (EC 2.7.1.39). Genes: thrB (BIV23_39970, A0A1S2PAA1)
  L-homoserine + ATP = O-phospho-L-homoserine + ADP + H(+) [RHEA:13985]
Step 5 of 5: threonine synthase (EC 4.2.3.1). Genes: BIV23_39975 (A0A1S2PAP7)
  O-phospho-L-homoserine + H2O = L-threonine + phosphate [RHEA:10840]
